Organism: Streptomyces chromofuscus. Proteins placed by automatic annotation (unreviewed entries).

Sub-pathway: D-glyceraldehyde 3-phosphate and beta-D-fructose 6-phosphate from D-ribose 5-phosphate and D-xylulose 5-phosphate (non-oxidative stage)
Step 2 of 3: transaldolase (EC 2.2.1.2). Genes: tal (IPT68_31175, A0A7M2T650), tal (IPT68_08915, A0A7M2TE47)
  D-sedoheptulose 7-phosphate + D-glyceraldehyde 3-phosphate = D-erythrose 4-phosphate + beta-D-fructose 6-phosphate [RHEA:17053]

Sub-pathway: D-ribulose 5-phosphate from D-glucose 6-phosphate (oxidative stage)
Step 1 of 3: glucose-6-phosphate dehydrogenase (NADP(+)) (EC 1.1.1.49); glucose-6-phosphate dehydrogenase [NAD(P)(+)] (EC 1.1.1.363). Genes: zwf (IPT68_31170, A0A7M2T9K0), zwf (IPT68_02580, A0A7M2TC40), zwf (IPT68_08920, A0A7M2TCZ6)
  D-glucose 6-phosphate + NADP(+) = 6-phospho-D-glucono-1,5-lactone + NADPH + H(+) [RHEA:15841]
Step 3 of 3: phosphogluconate dehydrogenase (NADP(+)-dependent, decarboxylating) (EC 1.1.1.44). Genes: gndA (IPT68_32415, A0A7M2T8S3)
  6-phospho-D-gluconate + NADP(+) = D-ribulose 5-phosphate + CO2 + NADPH [RHEA:10116]

Pathway: pentose phosphate pathway (carbohydrate degradation) in Streptomyces chromofuscus.
